Glyoxylate cycle in Leifsonia tongyongensis

Class: Carbohydrate metabolism. Proteins placed by automatic annotation (unreviewed entries).

Sub-pathway: (S)-malate from isocitrate
Step 2 of 2: malate synthase (EC 2.3.3.9). Genes: aceB (G3T36_18695, A0A6L9Y2K0)
  glyoxylate + acetyl-CoA + H2O = (S)-malate + CoA + H(+) [RHEA:18181]
